Lipoprotein biosynthesis (signal peptide cleavage) in Segniliparus rugosus ATCC BAA-974

Class: Protein modification. Proteins placed by automatic annotation (unreviewed entries).

Other members. Genes: lspA (HMPREF9336_02685, E5XT63)
